Organism: Georgenia yuyongxinii. Proteins placed by automatic annotation (unreviewed entries).

Sub-pathway: dimethylallyl diphosphate from (2E)-4-hydroxy-3-methylbutenyl diphosphate
Step 1 of 1: 4-hydroxy-3-methylbut-2-enyl diphosphate reductase (EC 1.17.7.4). Genes: ispH (FJ693_09965, A0A552WR83)
  dimethylallyl diphosphate + 2 oxidized [2Fe-2S]-[ferredoxin] + H2O = (2E)-4-hydroxy-3-methylbut-2-enyl diphosphate + 2 reduced [2Fe-2S]-[ferredoxin] + 2 H(+) [RHEA:24825]
  isopentenyl diphosphate + 2 oxidized [2Fe-2S]-[ferredoxin] + H2O = (2E)-4-hydroxy-3-methylbut-2-enyl diphosphate + 2 reduced [2Fe-2S]-[ferredoxin] + 2 H(+) [RHEA:24488]

Sub-pathway: dimethylallyl diphosphate from isopentenyl diphosphate
Step 1 of 1: isopentenyl-diphosphate Delta-isomerase (EC 5.3.3.2). Genes: idi (FJ693_00865, A0A552WXF8)
  isopentenyl diphosphate = dimethylallyl diphosphate [RHEA:23284]

Pathway: dimethylallyl diphosphate biosynthesis (isoprenoid biosynthesis) in Georgenia yuyongxinii.
